L-tryptophan biosynthesis in Zafaria cholistanensis

Class: Amino-acid biosynthesis. Proteins placed by automatic annotation (unreviewed entries).

Sub-pathway: L-tryptophan from chorismate
Step 1 of 5: anthranilate synthase (EC 4.1.3.27). Genes: trpE (NCCP1664_19730, A0A5A7NUE6)
  chorismate + L-glutamine = anthranilate + pyruvate + L-glutamate + H(+) [RHEA:21732]
Step 2 of 5: anthranilate phosphoribosyltransferase (EC 2.4.2.18). Genes: trpD1 (NCCP1664_06190, A0A5A7NPP0)
  N-(5-phospho-beta-D-ribosyl)anthranilate + diphosphate = 5-phospho-alpha-D-ribose 1-diphosphate + anthranilate [RHEA:11768]
Step 4 of 5: indole-3-glycerol-phosphate synthase (EC 4.1.1.48). Genes: NCCP1664_19700 (A0A5A7NRD0)
  1-(2-carboxyphenylamino)-1-deoxy-D-ribulose 5-phosphate + H(+) = (1S,2R)-1-C-(indol-3-yl)glycerol 3-phosphate + CO2 + H2O [RHEA:23476]
Step 5 of 5: tryptophan synthase (EC 4.2.1.20). Genes: trpB (NCCP1664_19690, A0A5A7NRK0), trpA (NCCP1664_19680, A0A5A7NTJ6)
  (1S,2R)-1-C-(indol-3-yl)glycerol 3-phosphate + L-serine = D-glyceraldehyde 3-phosphate + L-tryptophan + H2O [RHEA:10532]
